Cellular respiration > oxidative phosphorylation > cytochrome c oxidase complex > assembly > COX19 component
Galdieria sulphuraria, MapMan bin assignment (Mercator4 X4, Ensembl Plants 39)

Identifier: 2.4.5.2.7
Parent bin: Cellular respiration > oxidative phosphorylation > cytochrome c oxidase complex > assembly

Genes assigned to this bin (1):
- Gasu_45560 (uncharacterized protein)
